Target: Nutf2
Organism: Rattus norvegicus (translated from human by orthology)
Evidence: text mining, prediction, high-throughput screens or automatic expansion of pathway diagrams; not curated as such by hand
Identifier: P61972
Protein name: Nuclear transport factor 2

Text-mined or predicted regulation:
Myc (Myc proto-oncogene protein) induces transcription of Nutf2 [TFactS, DoRothEA confidence D; PMID 11983916]
Transcription factors without a cited paper, each regulates transcription of Nutf2: A0A8I5ZMQ8, Egr1, Esr1, Ets1, Fos, Foxa1, Foxp1, Hnf4a, Tfap2c [PAZAR, DoRothEA confidence D]; A6IQQ6 [ReMap, DoRothEA confidence D]; A6IYS9 [ARACNe-GTEx, ReMap, DoRothEA confidence C]; E2f4 [ARACNe-GTEx, PAZAR, DoRothEA confidence D]; Hsf1, Six5 [ENCODE-proximal]